Biosynthesis of various other secondary metabolites - Frankia casuarinae
KEGG pathway fra00997
Organism: Frankia casuarinae (Prokaryotes > Bacteria > Actinomycetota > Frankia)
Derived from the reference map by orthology, which does not show that the pathway is active here.
Class: Metabolism > Biosynthesis of other secondary metabolites

## Grixazone biosynthesis, aspartate 4-semialdehyde => grixazone B (module M00905, partly present)
1) L-Aspartate 4-semialdehyde => 2-Amino-4,5-dihydroxy-6-oxo-7-(phosphooxy)heptanoate. 2-Amino-4,5-dihydroxy-6-oxo-7-(phosphooxy)heptanoate <=> Glycerone phosphate + L-Aspartate 4-semialdehyde (R10673, EC 4.1.2.56). Catalysed by 2-amino-4,5-dihydroxy-6-oxo-7-(phosphooxy)heptanoate synthase: Francci3_2070, Francci3_4205.
2) 2-Amino-4,5-dihydroxy-6-oxo-7-(phosphooxy)heptanoate => 3-Amino-4-hydroxybenzoate. 2-Amino-4,5-dihydroxy-6-oxo-7-(phosphooxy)heptanoate <=> 3-Amino-4-hydroxybenzoate + Orthophosphate + 2 H2O (R10469, EC 4.1.99.20). Catalysed by 3-amino-4-hydroxybenzoic acid synthase: Francci3_4206, Francci3_2069.
3) 3-Amino-4-hydroxybenzoate => Grixazone B. Reaction R10720. No gene is listed for this step.

## Paerucumarin biosynthesis, tyrosine => paerucumarin (module M01068, partly present)
1) L-Tyrosine => (2S)-3-(4-Hydroxyphenyl)-2-isocyanopropanoate. L-Tyrosine + D-Ribulose 5-phosphate <=> (2S)-3-(4-Hydroxyphenyl)-2-isocyanopropanoate + Hydroxyacetone + Formaldehyde + Orthophosphate + H2O (R12150, EC 4.1.99.24). Catalysed by L-tyrosine isonitrile synthase: Francci3_2754.
2) (2S)-3-(4-Hydroxyphenyl)-2-isocyanopropanoate => (2E)-3-(4-Hydroxyphenyl)-2-isocyanoprop-2-enoate. (2S)-3-(4-Hydroxyphenyl)-2-isocyanopropanoate + 2-Oxoglutarate + Oxygen <=> (2E)-3-(4-Hydroxyphenyl)-2-isocyanoprop-2-enoate + Succinate + CO2 + H2O (R12081, EC 1.14.20.9). Catalysed by L-tyrosine isonitrile desaturase/decarboxylase: Francci3_2755.
3) (2E)-3-(4-Hydroxyphenyl)-2-isocyanoprop-2-enoate => Paerucumarin. Reaction R12884. No gene is listed for this step.

## Further reactions
L-Lysine => N6-Hydroxy-L-lysine. L-Lysine + Oxygen + NADPH + H+ <=> N6-Hydroxy-L-lysine + NADP+ + H2O (R00448, EC 1.14.13.59). Catalysed by lysine N6-hydroxylase: Francci3_3275.
2-[(L-Alanin-3-ylcarbamoyl)methyl]-2-hydroxybutanedioate => 2-[(2-Aminoethylcarbamoyl)methyl]-2-hydroxybutanedioate. 2-[(L-Alanin-3-ylcarbamoyl)methyl]-2-hydroxybutanedioate <=> 2-[(2-Aminoethylcarbamoyl)methyl]-2-hydroxybutanedioate + CO2 (R12309, EC 4.1.1.117). Catalysed by 2-[(L-alanin-3-ylcarbamoyl)methyl]-2-hydroxybutanedioate decarboxylase: Francci3_4053.
